MapMan bin: Protein biosynthesis > mRNA quality control > NGD No-Go Decay > Ribosome-associated Quality Control (RQC) complex
Species: Coffea canephora
Database: MapMan bin assignment (PLAZA 5.0)
Identifier: 17.3.3.2
Parent bin: Protein biosynthesis > mRNA quality control > NGD No-Go Decay
Child terms with annotated genes: Protein biosynthesis > mRNA quality control > NGD No-Go Decay > Ribosome-associated Quality Control (RQC) complex > E3 ubiquitin ligase component LTN1 (1); Protein biosynthesis > mRNA quality control > NGD No-Go Decay > Ribosome-associated Quality Control (RQC) complex > component RQC1 (1); Protein biosynthesis > mRNA quality control > NGD No-Go Decay > Ribosome-associated Quality Control (RQC) complex > component RQC2 (1)

Protein biosynthesis > mRNA quality control > NGD No-Go Decay > Ribosome-associated Quality Control (RQC) complex > E3 ubiquitin ligase component LTN1 (1):
Cc01_g15000

Protein biosynthesis > mRNA quality control > NGD No-Go Decay > Ribosome-associated Quality Control (RQC) complex > component RQC1 (1):
- Cc00_g15760

Protein biosynthesis > mRNA quality control > NGD No-Go Decay > Ribosome-associated Quality Control (RQC) complex > component RQC2 (1):
Cc03_g00470
